Phytohormone action > ethylene > perception and signal transduction > signal transducer (EIN3/EIL)
Asparagus officinalis, MapMan bin assignment (PLAZA 5.0)

Identifier: 11.5.2.8
Parent bin: Phytohormone action > ethylene > perception and signal transduction

Genes assigned to this bin (8):
- evm.TU.AsparagusV1_01.3339.V1.1
- evm.TU.AsparagusV1_07.1675.V1.1
- evm.TU.AsparagusV1_03.180.V1.1
- evm.TU.AsparagusV1_02.1250.V1.1
- evm.TU.AsparagusV1_03.177.V1.1
- evm.TU.AsparagusV1_07.238.V1.1
- evm.TU.AsparagusV1_03.178.V1.1
- evm.TU.AsparagusV1_08.3245.V1.1
